MapMan bin: Protein biosynthesis > mRNA quality control > Exon Junction complex (EJC) > peripheral components > component ACINUS
Species: Petunia axillaris
Database: MapMan bin assignment (PLAZA 5.0)
Identifier: 17.3.1.2.4
Parent bin: Protein biosynthesis > mRNA quality control > Exon Junction complex (EJC) > peripheral components

Genes assigned to this bin (2):
- Peaxi162Scf00168g00410
- Peaxi162Scf00168g00311
